Organism: Rattus norvegicus (translated from human by orthology)
Evidence: text mining, prediction, high-throughput screens or automatic expansion of pathway diagrams; not curated as such by hand

Text-mined or predicted regulation:
Transcription factors without a cited paper, each regulates transcription of [this gene product]: A0A8I5ZMQ8, E2f4, Egr1, Ets1, Fos, Mitf, Prdm14, Zfp263 [PAZAR, DoRothEA confidence D]; F7EYG9, Foxj2, Irf2, Nfya, Nfyb, Znf740 [ReMap, DoRothEA confidence D]

Target: Mvb12a
Identifier: Q6P777
Protein name: Multivesicular body subunit 12A